Fe-Mo cofactor biosynthesis in Pelagicoccus albus

Class: Cofactor biosynthesis. Proteins placed by automatic annotation (unreviewed entries).

Other members. Genes: H5P27_09010 (A0A7X1E7W2), nifE (H5P27_09020, A0A7X1E9W3)
